CORO1B
Organism: Homo sapiens

Predicted complexes listed under this subunit:
- CORO6, CORO1B [hu.MAP3]
- UNC119B, CWC27, CORO1B [hu.MAP]
- CORO1A, TJAP1, CORO1B [hu.MAP3]
- CORO1A, CORO6, CORO1B [hu.MAP3]
- CORO1A, CORO1B [hu.MAP2, hu.MAP3]
- CEP55, CORO6, CORO1B, TRIOBP [hu.MAP3]
- CORO1A, TJAP1, CORO6, CORO1B [hu.MAP3]
- CORO1A, SYNPO, CORO1B, CORO1C [hu.MAP3]
- PSMD9, CORO1A, TJAP1, POC1A, CORO1B [hu.MAP3]
- AK2, EPPK1, SAFB, CORO1B, TELO2 [Havugimana2012]
- APEX1, MAP4, CALD1, EFHD2, CORO1B, API5 [hu.MAP3]
- PSMD9, CORO1A, CORO6, POC1A, SAXO6, CORO1B, AKIP1 [hu.MAP3]
- PSMD9, CORO1A, NICOL1, CORO6, SYNPO, POC1A, SAXO6, POC1B, NELL2, CORO1B, AKIP1, CORO1C, NUDC [hu.MAP3]